FMN biosynthesis in Chitinophaga japonensis

Class: Cofactor biosynthesis. Proteins placed by automatic annotation (unreviewed entries).

Sub-pathway: FMN from riboflavin (ATP route)
Step 1 of 1: riboflavin kinase (EC 2.7.1.26); FAD synthase (EC 2.7.7.2). Genes: LX66_5384 (A0A562SL99)
  riboflavin + ATP = FMN + ADP + H(+) [RHEA:14357]
  FMN + ATP + H(+) = FAD + diphosphate [RHEA:17237]
